UMP biosynthesis via de novo pathway in Marchantia polymorpha

Class: Pyrimidine metabolism. Proteins placed by automatic annotation (unreviewed entries).

Sub-pathway: (S)-dihydroorotate from bicarbonate
Step 1 of 3: carbamoyl-phosphate synthase (ammonia) (EC 6.3.4.16). Genes: MARPO_0126s0034 (A0A2R6W929)
  hydrogencarbonate + NH4(+) + 2 ATP = carbamoyl phosphate + 2 ADP + phosphate + 2 H(+) [RHEA:18029]
Step 2 of 3: aspartate carbamoyltransferase (EC 2.1.3.2). Genes: MARPO_0135s0050 (A0A2R6W7E5)
  carbamoyl phosphate + L-aspartate = N-carbamoyl-L-aspartate + phosphate + H(+) [RHEA:20013]
Step 3 of 3: dihydroorotase (EC 3.5.2.3). Genes: MARPO_0001s0029 (A0A2R6XV43)
  (S)-dihydroorotate + H2O = N-carbamoyl-L-aspartate + H(+) [RHEA:24296]

Sub-pathway: orotate from (S)-dihydroorotate (quinone route)
Step 1 of 1: dihydroorotate dehydrogenase (quinone) (EC 1.3.5.2). Genes: MARPO_0020s0155 (A0A2R6XEK3)
  (S)-dihydroorotate + a quinone = orotate + a quinol [RHEA:30187]

Sub-pathway: UMP from orotate
Step 2 of 2: orotidine-5'-phosphate decarboxylase (EC 4.1.1.23); orotate phosphoribosyltransferase (EC 2.4.2.10). Genes: MARPO_0052s0107 (A0A2R6WWU9)
  orotidine 5'-phosphate + H(+) = UMP + CO2 [RHEA:11596]
  orotidine 5'-phosphate + diphosphate = orotate + 5-phospho-alpha-D-ribose 1-diphosphate [RHEA:10380]
